A KEGG organism pathway
Organism: Leclercia pneumoniae (Prokaryotes > Bacteria > Enterobacteria > Leclercia)
Derived from the reference map by orthology, which does not show that the pathway is active here.
Only part of this genome's gene assignments is listed here.

## Reaction sequence 1
(1) Pyruvate + Thiamin diphosphate => 2-(alpha-Hydroxyethyl)thiamine diphosphate. Pyruvate + Thiamin diphosphate <=> 2-(alpha-Hydroxyethyl)thiamine diphosphate + CO2 (R00014, EC 1.2.4.1). Catalysed by pyruvate dehydrogenase E1 component: aceE (KQ929_17065).
(2) 2-(alpha-Hydroxyethyl)thiamine diphosphate + Enzyme N6-(lipoyl)lysine <=> [Dihydrolipoyllysine-residue acetyltransferase] S-acetyldihydrolipoyllysine + Thiamin diphosphate (R03270, EC 1.2.4.1). Catalysed by pyruvate dehydrogenase E1 component: aceE.
(3) [Dihydrolipoyllysine-residue acetyltransferase] S-acetyldihydrolipoyllysine => Acetyl-CoA + Enzyme N6-(dihydrolipoyl)lysine. Acetyl-CoA + Enzyme N6-(dihydrolipoyl)lysine <=> CoA + [Dihydrolipoyllysine-residue acetyltransferase] S-acetyldihydrolipoyllysine (R02569, EC 2.3.1.12). Catalysed by pyruvate dehydrogenase E2 component (dihydrolipoyllysine-residue acetyltransferase): aceF (KQ929_17060).
* Alternative to steps 1-3: Pyruvate => Acetyl-CoA. Pyruvate + CoA + NAD+ <=> Acetyl-CoA + CO2 + NADH + H+ (R00209, EC 1.2.1.104). Catalysed by pyruvate dehydrogenase E1 component: aceE; dihydrolipoyl dehydrogenase: lpdA (KQ929_17055); pyruvate dehydrogenase E2 component (dihydrolipoyllysine-residue acetyltransferase): aceF. Alternatively: 2 Reduced ferredoxin + Acetyl-CoA + CO2 + 2 H+ <=> 2 Oxidized ferredoxin + Pyruvate + CoA (R01196, EC 1.2.7.1). Catalysed by pyruvate-ferredoxin/flavodoxin oxidoreductase: nifJ (KQ929_09140). Alternatively: Pyruvate + CoA + Oxidized flavodoxin <=> Acetyl-CoA + CO2 + Reduced flavodoxin (R10866, EC 1.2.8.1). Catalysed by pyruvate-ferredoxin/flavodoxin oxidoreductase: nifJ.
(4) Enzyme N6-(dihydrolipoyl)lysine <=> Enzyme N6-(lipoyl)lysine. Enzyme N6-(dihydrolipoyl)lysine + NAD+ <=> Enzyme N6-(lipoyl)lysine + NADH + H+ (R07618, EC 1.8.1.4). Catalysed by dihydrolipoyl dehydrogenase: lpdA.

## Reaction sequence 2
(1) Octanoyl-[acp] => [Lipoyl-carrier protein E2]-N6-octanoyl-L-lysine. Octanoyl-[acp] + Lipoyl-carrier protein E2 <=> [Lipoyl-carrier protein E2]-N6-octanoyl-L-lysine + Acyl-carrier protein (R12427, EC 2.3.1.181). Catalysed by lipoyl(octanoyl) transferase: lipB (KQ929_14960).
(2) [Lipoyl-carrier protein E2]-N6-octanoyl-L-lysine => Enzyme N6-(dihydrolipoyl)lysine. [Lipoyl-carrier protein E2]-N6-octanoyl-L-lysine + [Fe-S] cluster scaffold protein carrying a [4Fe-4S]2+ cluster + 2 S-Adenosyl-L-methionine + 2 Reduced [2Fe-2S] ferredoxin + 8 H+ <=> Enzyme N6-(dihydrolipoyl)lysine + [Fe-S] cluster scaffold protein + 2 Hydrogen sulfide + 4 Fe2+ + 2 L-Methionine + 2 5'-Deoxyadenosine + 2 Oxidized [2Fe-2S] ferredoxin (R12423, EC 2.8.1.8). Catalysed by lipoyl synthase: lipA (KQ929_14970).
(3) From the substrate of step 1: Octanoyl-[acp] => [Glycine cleavage system H]-N6-octanoyl-L-lysine. Octanoyl-[acp] + Glycine cleavage system H <=> [Glycine cleavage system H]-N6-octanoyl-L-lysine + Acyl-carrier protein (R12428, EC 2.3.1.181). Catalysed by lipoyl(octanoyl) transferase: lipB.
(4) [Glycine cleavage system H]-N6-octanoyl-L-lysine => Dihydrolipoylprotein. [Glycine cleavage system H]-N6-octanoyl-L-lysine + [Fe-S] cluster scaffold protein carrying a [4Fe-4S]2+ cluster + 2 S-Adenosyl-L-methionine + 2 Reduced [2Fe-2S] ferredoxin + 8 H+ <=> Dihydrolipoylprotein + [Fe-S] cluster scaffold protein + 2 Hydrogen sulfide + 4 Fe2+ + 2 L-Methionine + 2 5'-Deoxyadenosine + 2 Oxidized [2Fe-2S] ferredoxin (R12424, EC 2.8.1.8). Catalysed by lipoyl synthase: lipA.

## Reaction sequence 3
(1) Glycine + Lipoylprotein <=> [Protein]-S8-aminomethyldihydrolipoyllysine + CO2 (R03425, EC 1.4.4.2). Catalysed by glycine cleavage system P protein (glycine dehydrogenase): gcvP (KQ929_03470).
(2) [Protein]-S8-aminomethyldihydrolipoyllysine + Tetrahydrofolate <=> Dihydrolipoylprotein + 5,10-Methylenetetrahydrofolate + Ammonia (R04125, EC 2.1.2.10). Catalysed by glycine cleavage system T protein (aminomethyltransferase): gcvT (KQ929_03460).
(3) Dihydrolipoylprotein <=> Lipoylprotein. Dihydrolipoylprotein + NAD+ <=> Lipoylprotein + NADH + H+ (R03815, EC 1.8.1.4). Catalysed by dihydrolipoyl dehydrogenase: lpdA.
(4) From the substrate of step 2: Glycine + Tetrahydrofolate => Ammonia + 5,10-Methylenetetrahydrofolate. Glycine + Tetrahydrofolate + NAD+ <=> 5,10-Methylenetetrahydrofolate + Ammonia + CO2 + NADH + H+ (R01221, EC 1.4.1.27). Catalysed by glycine cleavage system P protein (glycine dehydrogenase): gcvP; dihydrolipoyl dehydrogenase: lpdA; glycine cleavage system T protein (aminomethyltransferase): gcvT; glycine cleavage system H protein: gcvH (KQ929_03465).

## Further reactions
* 2-Oxoglutarate + Thiamin diphosphate => 3-Carboxy-1-hydroxypropyl-ThPP. 2-Oxoglutarate + Thiamin diphosphate <=> 3-Carboxy-1-hydroxypropyl-ThPP + CO2 (R00621, EC 1.2.4.2). Catalysed by 2-oxoglutarate dehydrogenase E1 component: sucA (KQ929_14620).
* 3-Carboxy-1-hydroxypropyl-ThPP + Enzyme N6-(lipoyl)lysine <=> [Dihydrolipoyllysine-residue succinyltransferase] S-succinyldihydrolipoyllysine + Thiamin diphosphate (R03316, EC 1.2.4.2). Catalysed by 2-oxoglutarate dehydrogenase E1 component: sucA.
* [Dihydrolipoyllysine-residue succinyltransferase] S-glutaryldihydrolipoyllysine => Enzyme N6-(dihydrolipoyl)lysine + Glutaryl-CoA. Glutaryl-CoA + Enzyme N6-(dihydrolipoyl)lysine <=> CoA + [Dihydrolipoyllysine-residue succinyltransferase] S-glutaryldihydrolipoyllysine (R02571, EC 2.3.1.61). Catalysed by 2-oxoglutarate dehydrogenase E2 component (dihydrolipoamide succinyltransferase): odhB (KQ929_14615).
* [Dihydrolipoyllysine-residue succinyltransferase] S-succinyldihydrolipoyllysine => Succinyl-CoA + Enzyme N6-(dihydrolipoyl)lysine. Succinyl-CoA + Enzyme N6-(dihydrolipoyl)lysine <=> CoA + [Dihydrolipoyllysine-residue succinyltransferase] S-succinyldihydrolipoyllysine (R02570, EC 2.3.1.61). Catalysed by 2-oxoglutarate dehydrogenase E2 component (dihydrolipoamide succinyltransferase): odhB.
* (R)-Lipoate => Lipoyl-AMP. ATP + (R)-Lipoate <=> Diphosphate + Lipoyl-AMP (R07770, EC 6.3.1.20). Catalysed by lipoate---protein ligase: lplA (KQ929_17645).
* Octanoic acid => [Lipoyl-carrier protein E2]-N6-octanoyl-L-lysine. ATP + Octanoic acid + Lipoyl-carrier protein E2 <=> [Lipoyl-carrier protein E2]-N6-octanoyl-L-lysine + AMP + Diphosphate (R12429, EC 6.3.1.20). Catalysed by lipoate---protein ligase: lplA.
* (R)-Lipoate => Lipoylprotein. ATP + (R)-Lipoate + Glycine cleavage system H <=> Lipoylprotein + AMP + Diphosphate (R12433, EC 6.3.1.20). Catalysed by lipoate---protein ligase: lplA.
* Dihydrolipoate => Dihydrolipoyl-AMP. ATP + Dihydrolipoate <=> Dihydrolipoyl-AMP + Diphosphate (R12434). Catalysed by lipoate---protein ligase: lplA.
* (R)-Lipoate => Enzyme N6-(lipoyl)lysine. ATP + (R)-Lipoate + Lipoyl-carrier protein E2 <=> Enzyme N6-(lipoyl)lysine + AMP + Diphosphate (R12449, EC 6.3.1.20). Catalysed by lipoate---protein ligase: lplA.

The pathway described above: Lipoic acid metabolism - Leclercia pneumoniae
KEGG pathway lpnu00785
Class: Metabolism > Metabolism of cofactors and vitamins

## Modules complete in this genome
* Glycine cleavage system (M00621)
* Pyruvate oxidation, pyruvate => acetyl-CoA (M00307)
* Lipoic acid biosynthesis, plants and bacteria, octanoyl-ACP => dihydrolipoyl-E2/H (M00881)
